Organism: Gandjariella thermophila. Proteins placed by automatic annotation (unreviewed entries).

Sub-pathway: L-tryptophan from chorismate
Step 1 of 5: anthranilate synthase (EC 4.1.3.27). Genes: trpE (GTS_51520, A0A4D4JGT8)
  chorismate + L-glutamine = anthranilate + pyruvate + L-glutamate + H(+) [RHEA:21732]
Step 2 of 5: anthranilate phosphoribosyltransferase (EC 2.4.2.18). Genes: trpD (GTS_20260, A0A4D4J951)
  N-(5-phospho-beta-D-ribosyl)anthranilate + diphosphate = 5-phospho-alpha-D-ribose 1-diphosphate + anthranilate [RHEA:11768]
Step 4 of 5: indole-3-glycerol-phosphate synthase (EC 4.1.1.48). Genes: trpC (GTS_51500, A0A4D4JI13)
  1-(2-carboxyphenylamino)-1-deoxy-D-ribulose 5-phosphate + H(+) = (1S,2R)-1-C-(indol-3-yl)glycerol 3-phosphate + CO2 + H2O [RHEA:23476]
Step 5 of 5: tryptophan synthase (EC 4.2.1.20). Genes: trpA (GTS_51480, A0A4D4J9M0), trpB (GTS_51490, A0A4D4JGH4)
  (1S,2R)-1-C-(indol-3-yl)glycerol 3-phosphate + L-serine = D-glyceraldehyde 3-phosphate + L-tryptophan + H2O [RHEA:10532]

Pathway: L-tryptophan biosynthesis (amino-acid biosynthesis) in Gandjariella thermophila.
